One subsystem of EMBL GEMs Shewanella colwelliana ATCC 39565, a genome-scale metabolic model of Shewanella colwelliana ATCC 39565: 7 reactions and 9 genes.
The model file names no subsystems; reactions are grouped by the subsystem or pathway that their identifiers have in BiGG, VMH, KEGG or MetaCyc, so a group may be only a fragment of its pathway.

1. Isocitrate lyase, EC 4.1.3.1
   Isocitrate => Glyoxylate + Succinate  (cytosol)
   Genes: aceA

2. Malate synthase, EC 2.3.3.9
   Acetyl-CoA + Glyoxylate + H2O => CoA + H+ + L-Malate  (cytosol)
   Genes: WP_028763539.1 or WP_028765267.1

3. Malic enzyme (NAD), EC 1.1.1.39
   L-Malate + NAD+ => CO2 + NADH + Pyruvate  (cytosol)
   Genes: WP_028762522.1 or AC55FV_RS05745

4. Inorganic diphosphatase, EC 3.6.1.1
   H2O + Diphosphate => H+ + 2 Phosphate  (cytosol)
   Genes: WP_028763912.1 or WP_028765285.1

5. Inorganic triphosphatase, EC 3.6.1.25
   H2O + Inorganic triphosphate => H+ + Phosphate + Diphosphate  (cytosol)
   Genes: WP_028765285.1

6. Phosphoenolpyruvate carboxylase, EC 4.1.1.31
   CO2 + H2O + Phosphoenolpyruvate => H+ + Oxaloacetate + Phosphate  (cytosol)
   Genes: WP_028764648.1

7. Phosphoenolpyruvate carboxykinase, EC 4.1.1.49
   ATP + Oxaloacetate => ADP + CO2 + Phosphoenolpyruvate  (cytosol)
   Genes: WP_028763685.1

Subsystem: Anaplerotic Reactions